# Pbr014934.1 targets

Organism: Pyrus bretschneideri
Source: PlantRegMap
Method: promoter motif matches that lie in conserved elements or pass the FunTFBS conservation filter

Targets with a functional binding site (FunTFBS) (6):
Pbr018411.1, Pbr037018.1, Pbr001434.1, Pbr042486.1, Pbr039217.1, Pbr042866.1

Targets with a motif in a conserved element (25):
Pbr001276.1, Pbr001900.1, Pbr003754.1, Pbr004891.1, Pbr006449.1, Pbr006486.1, Pbr009892.1, Pbr010857.1, Pbr011490.1, Pbr011766.1, Pbr012230.1, Pbr013861.1, Pbr015225.1, Pbr015918.1, Pbr016620.1, Pbr019663.1, Pbr020182.1, Pbr020508.1, Pbr030755.1, Pbr031203.1, Pbr031778.1, Pbr034317.1, Pbr035816.1, Pbr039395.1, Pbr040706.1
